RNA biosynthesis > transcriptional regulation > C2C2 transcription factor superfamily > transcription factor (YABBY)
Aegilops tauschii, MapMan bin assignment (PLAZA 5.0)

Identifier: 15.5.1.4
Parent bin: RNA biosynthesis > transcriptional regulation > C2C2 transcription factor superfamily

Genes assigned to this bin (7):
- AET0Gv20002000
- AET1Gv20426900
- AET2Gv20560700
- AET2Gv20860100
- AET5Gv20089700
- AET5Gv20870200
- AET6Gv20621800
